A KEGG organism pathway
Organism: Terrilactibacillus sp. S3-3 (Prokaryotes > Bacteria > Bacilli > Terrilactibacillus)
Derived from the reference map by orthology, which does not show that the pathway is active here.
Only part of this genome's gene assignments is listed here.

[Reactions]
  UDP-N-acetylmuramoyl-L-alanyl-gamma-D-glutamyl-L-lysine + D-Alanyl-D-alanine => UDPMurNAc(oyl-L-Ala-D-gamma-Glu-L-Lys-D-Ala-D-Ala). ATP + UDP-N-acetylmuramoyl-L-alanyl-gamma-D-glutamyl-L-lysine + D-Alanyl-D-alanine <=> ADP + Orthophosphate + UDPMurNAc(oyl-L-Ala-D-gamma-Glu-L-Lys-D-Ala-D-Ala) (R04573, EC 6.3.2.10). Catalysed by UDP-N-acetylmuramoyl-tripeptide--D-alanyl-D-alanine ligase: murF (QS257_14010).
  UDP-N-acetylmuramoyl-L-alanyl-gamma-D-glutamyl-meso-2,6-diaminopimelate + D-Alanyl-D-alanine => UDP-N-acetylmuramoyl-L-alanyl-D-glutamyl-6-carboxy-L-lysyl-D-alanyl-D-alanine. ATP + UDP-N-acetylmuramoyl-L-alanyl-gamma-D-glutamyl-meso-2,6-diaminopimelate + D-Alanyl-D-alanine <=> ADP + Orthophosphate + UDP-N-acetylmuramoyl-L-alanyl-D-glutamyl-6-carboxy-L-lysyl-D-alanyl-D-alanine (R04617, EC 6.3.2.10). Catalysed by UDP-N-acetylmuramoyl-tripeptide--D-alanyl-D-alanine ligase: murF.
  di-trans,poly-cis-Undecaprenol => di-trans,poly-cis-Undecaprenyl phosphate. ATP + di-trans,poly-cis-Undecaprenol <=> ADP + di-trans,poly-cis-Undecaprenyl phosphate (R05626, EC 2.7.1.66). Catalysed by undecaprenol kinase: QS257_08760.
  di-trans,poly-cis-Undecaprenyl diphosphate => di-trans,poly-cis-Undecaprenyl phosphate. di-trans,poly-cis-Undecaprenyl diphosphate + H2O <=> di-trans,poly-cis-Undecaprenyl phosphate + Orthophosphate (R05627, EC 3.6.1.27). Catalysed by undecaprenyl-diphosphatase: QS257_07840.

[Other genes on the map]
  QS257_11070: PBP1A family penicillin-binding protein [K05366; EC 2.4.99.28, 3.4.16.4]
  QS257_00080: serine hydrolase [K07258; EC 3.4.16.4]
  QS257_10510: D-alanyl-D-alanine carboxypeptidase family protein [K07258; EC 3.4.16.4]
  QS257_01220: M15 family metallopeptidase [K07260; EC 3.4.17.14]

This pathway is Peptidoglycan biosynthesis - Terrilactibacillus sp. S3-3.
KEGG pathway tei00550
Class: Metabolism > Glycan biosynthesis and metabolism
